A KEGG organism pathway
Organism: Pyrobaculum ferrireducens (Prokaryotes > Archaea > Thermoproteota > Pyrobaculum)
Genes are placed on KEGG's reference pathway by orthology. The organism may not use every step.

## Reaction sequence 1
1) D-Fructose 6-phosphate <=> D-Mannose 6-phosphate. D-Mannose 6-phosphate <=> D-Fructose 6-phosphate (R00772, EC 5.3.1.8). Catalysed by glucose/mannose-6-phosphate isomerase: P186_2875.
2) D-Mannose 6-phosphate <=> D-Mannose 1-phosphate (R01818, EC 5.4.2.8). Catalysed by phosphomannomutase: P186_2254.
3) D-Mannose 1-phosphate <=> GDP-mannose. GTP + D-Mannose 1-phosphate <=> Diphosphate + GDP-mannose (R00885, EC 2.7.7.13). Catalysed by mannose-1-phosphate guanylyltransferase: P186_0685, P186_2313.

## Reaction sequence 2
1) alpha-D-Galactose => alpha-D-Galactose 1-phosphate. ATP + alpha-D-Galactose <=> ADP + alpha-D-Galactose 1-phosphate (R01092, EC 2.7.1.6). Catalysed by galactokinase: P186_2581.
2) alpha-D-Galactose 1-phosphate <=> UDP-alpha-D-galactose. UDP-glucose + alpha-D-Galactose 1-phosphate <=> D-Glucose 1-phosphate + UDP-alpha-D-galactose (R00955, EC 2.7.7.12). Catalysed by UDPglucose--hexose-1-phosphate uridylyltransferase: P186_2582.

## Further reactions
* D-Fructose 6-phosphate => D-Glucosamine 6-phosphate. L-Glutamine + D-Fructose 6-phosphate <=> L-Glutamate + D-Glucosamine 6-phosphate (R00768, EC 2.6.1.16). Catalysed by glutamine---fructose-6-phosphate transaminase (isomerizing): P186_1490.
* alpha-D-Glucose => alpha-D-Glucose 6-phosphate. ATP + alpha-D-Glucose <=> ADP + alpha-D-Glucose 6-phosphate (R01786, EC 2.7.1.2). Catalysed by glucokinase: P186_0611.
* UDP-glucose <=> UDP-alpha-D-galactose (R00291, EC 5.1.3.2). Catalysed by UDP-glucose 4-epimerase: P186_0182, P186_2018, P186_2051.
* UDP-N-acetyl-alpha-D-glucosamine <=> UDP-N-acetyl-D-mannosamine (R00420, EC 5.1.3.14). Catalysed by UDP-N-acetylglucosamine 2-epimerase (non-hydrolysing): P186_2004.
* alpha-D-Glucose 6-phosphate <=> beta-D-Fructose 6-phosphate (R02740, EC 5.3.1.9). Catalysed by glucose/mannose-6-phosphate isomerase: P186_2875.
* alpha-D-Glucose 6-phosphate <=> D-Fructose 6-phosphate (R13199, EC 5.3.1.9). Catalysed by glucose/mannose-6-phosphate isomerase: P186_2875.
* D-Glucose 1-phosphate => dTDP-glucose. dTTP + D-Glucose 1-phosphate <=> Diphosphate + dTDP-glucose (R02328, EC 2.7.7.24). Catalysed by glucose-1-phosphate thymidylyltransferase: P186_1491, P186_1959.

Name of this pathway: Amino sugar and nucleotide sugar metabolism - Pyrobaculum ferrireducens
KEGG pathway pyr00520
Class: Metabolism > Glycan biosynthesis and metabolism

## Modules complete in this genome
* UDP-Gal biosynthesis, Gal => UDP-Gal (M00554)
* GDP-Man biosynthesis, Fru-6P => GDP-Man (M01000)
